Lipoprotein biosynthesis (signal peptide cleavage) in Flavobacterium microcysteis

Class: Protein modification. Proteins placed by automatic annotation (unreviewed entries).

Other members. Genes: lspA (FJA49_00515, A0A501QNF7)
